Organism: Helicobacter bizzozeronii CIII-1. Proteins placed by automatic annotation (unreviewed entries).

Sub-pathway: protoheme from protoporphyrin-IX
Step 1 of 1: protoporphyrin ferrochelatase (EC 4.98.1.1); coproporphyrin ferrochelatase (EC 4.99.1.9). Genes: hemH (HBZC1_12970, F8KTV9)
  heme b + 2 H(+) = protoporphyrin IX + Fe(2+) [RHEA:22584]
  Fe-coproporphyrin III + 2 H(+) = coproporphyrin III + Fe(2+) [RHEA:49572]

Pathway: protoheme biosynthesis (porphyrin-containing compound metabolism) in Helicobacter bizzozeronii CIII-1.
